# beta-Lactam resistance - Castellaniella ginsengisoli
KEGG pathway cgin01501
Organism: Castellaniella ginsengisoli (Prokaryotes > Bacteria > Betaproteobacteria > Castellaniella)
Genes are placed on KEGG's reference pathway by orthology. The organism may not use every step.
Class: Human Diseases > Drug resistance: antimicrobial

The beta-lactam antibiotics are the most widely used group of antibiotics, which exert their effect by interfering with the structural crosslinking of peptidoglycans in bacterial cell walls. Over the past decades, a rapid increase in the number of beta-lactam-resistant clinical isolates is observed. Bacterial resistance to beta-lactam antibiotics can be achieved by any of the following strategies: producing inactivating enzymes called beta-lactamases, altering the beta-lactam targets of penicillin-binding proteins (PBPs), reducing transport of beta-lactams into the periplasmic space via changes in porins, and using the mechanisms for exclusion of beta-lactams by way of efflux pumps. Resistance may result from intrinsic properties of organisms, through gene mutations, and through plasmid- and transposon-specified genes.

Interactions and regulation (reference wiring, genes placed by orthology):
* Key: -> activation, -| inhibition, => induced expression, =| repressed expression, --- binding, -+- dissociation, ..> indirect effect, -/- lost interaction, ... state change.
* bla -| beta-Lactam antibiotics
* beta-Lactam antibiotics -| ABRZ00_04585 [mrcA]; mrdA; ABRZ00_07560 [ftsI]; the complex of ABRZ00_12415 [acrB] + ABRZ00_12420 [acrA] + ABRZ00_03375 [oprM]/ABRZ00_10455 [oprM]/ABRZ00_12410 [oprM]
* beta-Lactam antibiotics -> ABRZ00_06405 [ampG] (indirect effect)
* ABRZ00_06405 [ampG] -> nagZ (indirect effect)

Genes:
* ABRZ00_06405: muropeptide transporter [K08218]
* nagZ (ABRZ00_00910): (GenBank) beta-N-acetylhexosaminidase [K01207; EC 3.2.1.52]
* bla (ABRZ00_01365): (GenBank) class [K17836; EC 3.5.2.6]
* ABRZ00_12420: efflux RND transporter periplasmic adaptor subunit [K03585]
* ABRZ00_12415: efflux RND transporter permease subunit [K18138]
* ABRZ00_03375: efflux transporter outer membrane subunit [K18139]
* ABRZ00_10455: efflux transporter outer membrane subunit [K18139]
* ABRZ00_12410: efflux transporter outer membrane subunit [K18139]
* ABRZ00_04585: PBP1A family penicillin-binding protein [K05366; EC 2.4.99.28, 3.4.16.4]
* mrdA (ABRZ00_06470): (GenBank) penicillin-binding protein 2 [K05515; EC 3.4.16.4]
* ABRZ00_07560: penicillin-binding protein 2 [K03587; EC 3.4.16.4]
